Organism: Mus musculus (translated from human by orthology)
Evidence: text mining, prediction, high-throughput screens or automatic expansion of pathway diagrams; not curated as such by hand

Text-mined or predicted regulation:
- Phosphorylation at Thr2171 by Egf [BEL-Large-Corpus; PMID 17081983]

Target: Sptbn2
Identifier: Q3UGZ4